Chorismate biosynthesis in Nostocoides jenkinsii Ben 74

Class: Metabolic intermediate biosynthesis. Proteins placed by automatic annotation (unreviewed entries).

Sub-pathway: chorismate from D-erythrose 4-phosphate and phosphoenolpyruvate
Step 1 of 7: 3-deoxy-7-phosphoheptulonate synthase (EC 2.5.1.54). Genes: aroH (BN13_230010, A0A077MDC2)
  D-erythrose 4-phosphate + phosphoenolpyruvate + H2O = 7-phospho-2-dehydro-3-deoxy-D-arabino-heptonate + phosphate [RHEA:14717]
Step 2 of 7: 3-dehydroquinate synthase (EC 4.2.3.4). Genes: aroB (BN13_220013, A0A077MDF5)
  7-phospho-2-dehydro-3-deoxy-D-arabino-heptonate = 3-dehydroquinate + phosphate [RHEA:21968]
Step 3 of 7: 3-dehydroquinate dehydratase (EC 4.2.1.10). Genes: aroQ (BN13_1130006, A0A077MAE6)
  3-dehydroquinate = 3-dehydroshikimate + H2O [RHEA:21096]
Step 5 of 7: shikimate kinase (EC 2.7.1.71). Genes: aroK (BN13_220014, A0A077M8D9)
  shikimate + ATP = 3-phosphoshikimate + ADP + H(+) [RHEA:13121]
Step 6 of 7: 3-phosphoshikimate 1-carboxyvinyltransferase (EC 2.5.1.19). Genes: aroA (BN13_120010, A0A077MAJ6)
  3-phosphoshikimate + phosphoenolpyruvate = 5-O-(1-carboxyvinyl)-3-phosphoshikimate + phosphate [RHEA:21256]
Step 7 of 7: chorismate synthase (EC 4.2.3.5). Genes: aroF (BN13_220015, A0A077MAF4)
  5-O-(1-carboxyvinyl)-3-phosphoshikimate = chorismate + phosphate [RHEA:21020]
